Pathway: Cationic antimicrobial peptide (CAMP) resistance - Selenomonas ruminantium subsp. lactilytica
KEGG pathway sri01503
Organism: Selenomonas ruminantium subsp. lactilytica (Prokaryotes > Bacteria > other Bacillota > Selenomonas)
Genes are placed on KEGG's reference pathway by orthology. The organism may not use every step.
Class: Human Diseases > Drug resistance: antimicrobial

Interactions and regulation (reference wiring, genes placed by orthology):
- acrA binds SELR_26100 [tolC].
- lpxA activates KDO2-lipid A.

Genes:
- amiC (SELR_05440): putative N-acetylmuramoyl-L-alanine amidase [K01448; EC 3.5.1.28]
- SELR_18070: putative N-acetylmuramoyl-L-alanine amidase [K01448; EC 3.5.1.28]
- SELR_19790: putative N-acetylmuramoyl-L-alanine amidase [K01448; EC 3.5.1.28]
- SELR_pSRC500440: putative N-acetylmuramoyl-L-alanine amidase [K01448; EC 3.5.1.28]
- SELR_01250: putative S1B family protease [K04771; EC 3.4.21.107]
- acrA (SELR_07390): putative acriflavine resistance protein A [K03585]
- SELR_26100: hypothetical protein [K12340]
- lpxA (SELR_25970): putative acyl-[acyl-carrier-protein]--UDP-N-acetylglucosamine O-acyltransferase [K00677; EC 2.3.1.129]
